One subsystem of EMBL GEMs Bacillus sporothermodurans B4102, a genome-scale metabolic model of Bacillus sporothermodurans B4102: 9 reactions and 1 gene.
The model file names no subsystems; reactions are grouped by the subsystem or pathway that their identifiers have in BiGG, VMH, KEGG or MetaCyc, so a group may be only a fragment of its pathway.

reaction | equation | compartment | EC | gene rule | PMID
FASm220 | 3 H+ + (S)-Methylmalonyl-CoA + 2 NADPH + Arachidic acid → CO2 + CoA + H2O + 2 NADP+ + Methyl behenic acid | cytosol | - | WP_066232012.1 | -
FASm240 | 3 H+ + (S)-Methylmalonyl-CoA + 2 NADPH + Methyl behenic acid → CO2 + CoA + H2O + 2 NADP+ + Dimethyl lignoceric acid | cytosol | - | WP_066232012.1 | -
FASm260 | 3 H+ + (S)-Methylmalonyl-CoA + 2 NADPH + Dimethyl lignoceric acid → CO2 + CoA + H2O + 2 NADP+ + Tri-methyl hexacosanoate | cytosol | - | WP_066232012.1 | -
FASm280 | 3 H+ + (S)-Methylmalonyl-CoA + 2 NADPH + Tri-methyl hexacosanoate → CO2 + CoA + H2O + 2 NADP+ + Tetra-methyl octacosanoate | cytosol | - | WP_066232012.1 | -
PDIMAS | 2 H+ + 2 Tetra-methyl octacosanoate + Phthiocerol A → 2 H2O + Phthiocerol dimycocerosate A (Mtb) | cytosol | - | - | -
PREPTHS | 14 H+ + 2 Malonyl-CoA + 2 (S)-Methylmalonyl-CoA + 10 NADPH + Eicosanoyl-ACP (n-C20:0) → 2 CO2 + 4 CoA + 5 H2O + 10 NADP+ + Phthiocerol precursor bound ACP | cytosol | - | WP_066232012.1 | -
PREPHACPH | H2O + Phthiocerol precursor bound ACP → Acyl carrier protein + H+ + Phthiocerol precursor | cytosol | - | - | -
PHTHDLS | H+ + Phthiocerol precursor → CO2 + Phthiodolone | cytosol | - | - | -
PHTHS | S-Adenosyl-L-methionine + NADPH + Phthiodolone → S-Adenosyl-L-homocysteine + NADP+ + Phthiocerol A | cytosol | - | - | -

Subsystem: Membrane Metabolism